Organism: Raoultella planticola
Category: Metabolite Pathway / Metabolic
Propagated by homology from SMP0002042

Reactions among these elements
1. N1-(5-phospho-β-D-ribosyl)glycinamide + Adenosine triphosphate + Formic acid => 5'-Phosphoribosyl-N-formylglycinamide + Adenosine diphosphate + Phosphate + Hydrogen Ion; enzyme: phosphoribosylglycinamide formyltransferase 2
2. 5-Phosphoribosylamine + Pyrophosphate + L-Glutamic acid <=> L-Glutamine + Phosphoribosyl pyrophosphate + Water; enzyme: Amidophosphoribosyltransferase, amidophosphoribosyl transferase

Proteins
Amidophosphoribosyltransferase; Phosphoribosylamine--glycine ligase; Phosphoribosylglycinamide formyltransferase; UDP-N-acetylmuramoyl-L-alanyl-D-glutamate--2,6-diaminopimelate ligase; Phosphoribosylformylglycinamidine cyclo-ligase; Membrane-bound lytic murein transglycosylase A; Thiamine-phosphate synthase; Thiamine-monophosphate kinase; Phosphoribosylglycinamide formyltransferase 2; Kinase

Genes in the diagram
purN, murE, purM, mltA, thiE

Compounds and other labels in the diagram
10-formyl-tetrahydrofolate mono-L-glutamate; 2-((2R,5Z)-2-Carboxy-4-methylthiazol-5(2H)-ylidene)ethyl phosphate; 2-(Formamido)-N1-(5-phospho-D-ribosyl)acetamidine; 4-amino-2-methyl-5-diphosphomethylpyrimidine; 4-amino-2-methyl-5-phosphomethylpyrimidine; 5'-Deoxyadenosine; 5'-Phosphoribosyl-N-formylglycinamide; 5-Aminoimidazole ribonucleotide; 5-Phosphoribosylamine; Adenosine diphosphate; Adenosine triphosphate; amidophosphoribosyltransferase; Carbon dioxide; Carbon monoxide; D-Glutamine; Formic acid; Glycine; Hydrogen Ion; L-Glutamic acid; L-Glutamine; L-Methionine; Magnesium; N1-(5-phospho-β-D-ribosyl)glycinamide; NADH; NADPH; Phosphate; Phosphoribosyl pyrophosphate; Potassium; Pyrophosphate; S-Adenosylmethionine; tetrahydropteroyl mono-L-glutamate; Thiamine monophosphate; Thiamine pyrophosphate; UDP-N-acetylmuramoyl-L-alanyl-D-glutamate--2,6-diaminopimelate ligase; Water

Description
The biosynthesis of thiamin begins with a PRPP being degraded by reacting with a water molecule and an L-glutamine through a amidophosphoribosyl transferase resulting in the release of an L-glutamate, a diphosphate and a 5-phospho-beta-d-ribosylamine(PRA). The latter compound, PRA, is further degrade through a phosphoribosylamine glycine ligase by reacting with a glycine and an ATP. This reaction results in the release of a hydrogen ion, an ADP, a phosphate and a N1-(5-phospho-beta-d-ribosyl)glycinamide(GAR). GAR can be metabolized by two different phosphoribosylglycinamide formyltransferase. GAR reacts with a N10-formyl tetrahydrofolate, in this case 10-formyl-tetrahydrofolate mono-L-glutamate, through a phosphoribosylglycinamide formyltransferase 1 resulting in the release of a hydroge ion, a tetrahydrofolate and a N2-formyl-N1-(5-phospho-Beta-D-ribosyl)glycinamide(FGAR). On the other hand, GAR can react with a formate and an ATP molecule through a phosphoribosylglycinamide formyltransferase 2 resulting in a release of a ADP, a phosphate, a hydrogen ion and a FGAR. The FGAR compound gets degraded by interacting with a water molecule, an L-glutamine and an ATP molecule thorugh a phosphoribosylformylglycinamide synthase resulting in the release of a L-glutamate, a phosphate, an ADP molecule, a hydrogen ion and a 2-(formamido)-N1-(5-phopho-Beta-D-ribosyl)acetamidine (FGAM). This compound is further degraded by reacting with an ATP molecule through a phosphoribosylformylglycinamide cyclo-ligase resulting in the release of a phosphate, an ADP, a hydrogen ion and a 5-amino-1-(5-phospho-beta-d-ribosyl)imidazole (AIR). The AIR molecule is degraded by reacting with a S-adenosyl-L-methionine through a HMP-P synthase resulting in the release of 3 hydrogen ions, a carbon monoxide, a formate molecule, L-methionine, 5'-deoxyadenosine and 4- amino-2-methyl-5-phophomethylpyrimidine (HMP-P). This resulting compound is phosphorylated thorugh a ATP driven phosphohydroxymethylpyrimidine kinase resulting in the release of an ADP and 4-amino-2-methyl-5-diphosphomethylpyrimidine (HMP-PP). The resulting compound interacts with a thiazole tautomer and 2 hydrogen ion through a Thiamine phosphate synthase resulting in the release of a pyrophosphate, a carbon dioxide molecule and Thiamin phosphate. This compound is phosphorylated through an ATP driven thiamin monophosphate kinase resulting in a release of an ADP and a thiamin diphosphate.

Pathway: Thiamine Pyrophosphate Biosynthesis (SMP0471729, PW492439)